Organism: Tripterygium wilfordii
Source: MapMan bin assignment (PLAZA 5.0)

Genes assigned to this bin (3):
- TWI31G0621
- TWI34G1868
- TWI63G0455

MapMan bin: Vesicle trafficking > endocytic trafficking > clathrin-independent machinery > adapter protein (Flotillin)
Identifier: 22.4.5.1
Parent bin: Vesicle trafficking > endocytic trafficking > clathrin-independent machinery
